# Fatty acid elongation - Serinus canaria (common canary)
KEGG pathway scan00062
Organism: Serinus canaria (common canary) (Eukaryotes > Animals > Birds > Passeriformes)
The steps and any description are KEGG's general ones. This genome's genes are matched to them by orthology.
Class: Metabolism > Lipid metabolism

Fatty acid elongation in mitochondria (module M00085, complete in this genome):
1. Acyl-CoA + Acetyl-CoA => 3-Oxoacyl-CoA. Acyl-CoA + Acetyl-CoA <=> CoA + 3-Oxoacyl-CoA (R00391, EC 2.3.1.16). Catalysed by acetyl-CoA acyltransferase 2: ACAA2 (103820669); acetyl-CoA acyltransferase: HADHB (103824692).
2. 3-Oxoacyl-CoA <=> (3S)-3-Hydroxyacyl-CoA. (3S)-3-Hydroxyacyl-CoA + NAD+ <=> 3-Oxoacyl-CoA + NADH + H+ (R01778, EC 1.1.1.211, 1.1.1.35). Catalysed by 3-hydroxyacyl-CoA dehydrogenase: HADH (103826257); enoyl-CoA hydratase / long-chain 3-hydroxyacyl-CoA dehydrogenase: HADHA (103824695).
3. (3S)-3-Hydroxyacyl-CoA <=> trans-2,3-Dehydroacyl-CoA. (3S)-3-Hydroxyacyl-CoA <=> trans-2,3-Dehydroacyl-CoA + H2O (R02685, EC 4.2.1.17). Catalysed by enoyl-CoA hydratase: ECHS1 (103814229); enoyl-CoA hydratase / long-chain 3-hydroxyacyl-CoA dehydrogenase: HADHA.
4. trans-2,3-Dehydroacyl-CoA => Acyl-CoA. Acyl-CoA + NADP+ <=> trans-2,3-Dehydroacyl-CoA + NADPH + H+ (R07162, EC 1.3.1.38). Catalysed by mitochondrial enoyl-[acyl-carrier protein] reductase / trans-2-enoyl-CoA reductase: MECR (103822553).
5. From the substrate of step 1: Butanoyl-CoA + Acetyl-CoA => 3-Oxohexanoyl-CoA. Acetyl-CoA + Butanoyl-CoA <=> CoA + 3-Oxohexanoyl-CoA (R01177, EC 2.3.1.16). Catalysed by acetyl-CoA acyltransferase 2: ACAA2; acetyl-CoA acyltransferase: HADHB.
6. 3-Oxohexanoyl-CoA <=> (S)-Hydroxyhexanoyl-CoA. (S)-Hydroxyhexanoyl-CoA + NAD+ <=> 3-Oxohexanoyl-CoA + NADH + H+ (R04748, EC 1.1.1.211, 1.1.1.35). Catalysed by 3-hydroxyacyl-CoA dehydrogenase: HADH; enoyl-CoA hydratase / long-chain 3-hydroxyacyl-CoA dehydrogenase: HADHA.
7. (S)-Hydroxyhexanoyl-CoA <=> trans-Hex-2-enoyl-CoA. (S)-Hydroxyhexanoyl-CoA <=> trans-Hex-2-enoyl-CoA + H2O (R04749, EC 4.2.1.17). Catalysed by enoyl-CoA hydratase: ECHS1; enoyl-CoA hydratase / long-chain 3-hydroxyacyl-CoA dehydrogenase: HADHA.
8. trans-Hex-2-enoyl-CoA => Hexanoyl-CoA. trans-Hex-2-enoyl-CoA + NADPH + H+ <=> Hexanoyl-CoA + NADP+ (R06985, EC 1.3.1.38). Catalysed by mitochondrial enoyl-[acyl-carrier protein] reductase / trans-2-enoyl-CoA reductase: MECR.
9. Hexanoyl-CoA + Acetyl-CoA => 3-Oxooctanoyl-CoA. Hexanoyl-CoA + Acetyl-CoA <=> CoA + 3-Oxooctanoyl-CoA (R04747, EC 2.3.1.16). Catalysed by acetyl-CoA acyltransferase 2: ACAA2; acetyl-CoA acyltransferase: HADHB.
10. 3-Oxooctanoyl-CoA <=> (S)-3-Hydroxyoctanoyl-CoA. (S)-3-Hydroxyoctanoyl-CoA + NAD+ <=> 3-Oxooctanoyl-CoA + NADH + H+ (R04745, EC 1.1.1.211, 1.1.1.35). Catalysed by 3-hydroxyacyl-CoA dehydrogenase: HADH; enoyl-CoA hydratase / long-chain 3-hydroxyacyl-CoA dehydrogenase: HADHA.
11. (S)-3-Hydroxyoctanoyl-CoA <=> trans-Oct-2-enoyl-CoA. (S)-3-Hydroxyoctanoyl-CoA <=> trans-Oct-2-enoyl-CoA + H2O (R04746, EC 4.2.1.17). Catalysed by enoyl-CoA hydratase: ECHS1; enoyl-CoA hydratase / long-chain 3-hydroxyacyl-CoA dehydrogenase: HADHA.
12. trans-Oct-2-enoyl-CoA => Octanoyl-CoA. Octanoyl-CoA + NADP+ <=> trans-Oct-2-enoyl-CoA + NADPH + H+ (R03776, EC 1.3.1.38). Catalysed by mitochondrial enoyl-[acyl-carrier protein] reductase / trans-2-enoyl-CoA reductase: MECR.
13. Octanoyl-CoA + Acetyl-CoA => 3-Oxodecanoyl-CoA. Octanoyl-CoA + Acetyl-CoA <=> CoA + 3-Oxodecanoyl-CoA (R03778, EC 2.3.1.16). Catalysed by acetyl-CoA acyltransferase 2: ACAA2; acetyl-CoA acyltransferase: HADHB.
14. 3-Oxodecanoyl-CoA <=> (S)-Hydroxydecanoyl-CoA. (S)-Hydroxydecanoyl-CoA + NAD+ <=> 3-Oxodecanoyl-CoA + NADH + H+ (R04743, EC 1.1.1.211, 1.1.1.35). Catalysed by 3-hydroxyacyl-CoA dehydrogenase: HADH; enoyl-CoA hydratase / long-chain 3-hydroxyacyl-CoA dehydrogenase: HADHA.
15. (S)-Hydroxydecanoyl-CoA <=> trans-Dec-2-enoyl-CoA. (S)-Hydroxydecanoyl-CoA <=> trans-Dec-2-enoyl-CoA + H2O (R04744, EC 4.2.1.17). Catalysed by enoyl-CoA hydratase: ECHS1; enoyl-CoA hydratase / long-chain 3-hydroxyacyl-CoA dehydrogenase: HADHA.
16. trans-Dec-2-enoyl-CoA => Decanoyl-CoA. Decanoyl-CoA + NADP+ <=> trans-Dec-2-enoyl-CoA + NADPH + H+ (R04753, EC 1.3.1.38). Catalysed by mitochondrial enoyl-[acyl-carrier protein] reductase / trans-2-enoyl-CoA reductase: MECR.
17. Decanoyl-CoA + Acetyl-CoA => 3-Oxododecanoyl-CoA. Decanoyl-CoA + Acetyl-CoA <=> CoA + 3-Oxododecanoyl-CoA (R04742, EC 2.3.1.16). Catalysed by acetyl-CoA acyltransferase 2: ACAA2; acetyl-CoA acyltransferase: HADHB.
18. 3-Oxododecanoyl-CoA <=> (S)-3-Hydroxydodecanoyl-CoA. (S)-3-Hydroxydodecanoyl-CoA + NAD+ <=> 3-Oxododecanoyl-CoA + NADH + H+ (R04741, EC 1.1.1.211, 1.1.1.35). Catalysed by 3-hydroxyacyl-CoA dehydrogenase: HADH; enoyl-CoA hydratase / long-chain 3-hydroxyacyl-CoA dehydrogenase: HADHA.
19. (S)-3-Hydroxydodecanoyl-CoA <=> 2-trans-Dodecenoyl-CoA. (S)-3-Hydroxydodecanoyl-CoA <=> 2-trans-Dodecenoyl-CoA + H2O (R04170, EC 4.2.1.17). Catalysed by enoyl-CoA hydratase: ECHS1; enoyl-CoA hydratase / long-chain 3-hydroxyacyl-CoA dehydrogenase: HADHA.
20. 2-trans-Dodecenoyl-CoA => Lauroyl-CoA. Lauroyl-CoA + NADP+ <=> 2-trans-Dodecenoyl-CoA + NADPH + H+ (R03856, EC 1.3.1.38). Catalysed by mitochondrial enoyl-[acyl-carrier protein] reductase / trans-2-enoyl-CoA reductase: MECR.
21. Lauroyl-CoA + Acetyl-CoA => 3-Oxotetradecanoyl-CoA. Lauroyl-CoA + Acetyl-CoA <=> CoA + 3-Oxotetradecanoyl-CoA (R03858, EC 2.3.1.16). Catalysed by acetyl-CoA acyltransferase 2: ACAA2; acetyl-CoA acyltransferase: HADHB.
22. 3-Oxotetradecanoyl-CoA <=> (S)-3-Hydroxytetradecanoyl-CoA. (S)-3-Hydroxytetradecanoyl-CoA + NAD+ <=> 3-Oxotetradecanoyl-CoA + NADH (R04739, EC 1.1.1.211, 1.1.1.35). Catalysed by 3-hydroxyacyl-CoA dehydrogenase: HADH; enoyl-CoA hydratase / long-chain 3-hydroxyacyl-CoA dehydrogenase: HADHA.
23. (S)-3-Hydroxytetradecanoyl-CoA <=> trans-Tetradec-2-enoyl-CoA. (S)-3-Hydroxytetradecanoyl-CoA <=> trans-Tetradec-2-enoyl-CoA + H2O (R04740, EC 4.2.1.17). Catalysed by enoyl-CoA hydratase: ECHS1; enoyl-CoA hydratase / long-chain 3-hydroxyacyl-CoA dehydrogenase: HADHA.
24. trans-Tetradec-2-enoyl-CoA => Tetradecanoyl-CoA. Tetradecanoyl-CoA + NADP+ <=> trans-Tetradec-2-enoyl-CoA + NADPH + H+ (R03989, EC 1.3.1.38). Catalysed by mitochondrial enoyl-[acyl-carrier protein] reductase / trans-2-enoyl-CoA reductase: MECR.
25. Tetradecanoyl-CoA + Acetyl-CoA => 3-Oxopalmitoyl-CoA. Tetradecanoyl-CoA + Acetyl-CoA <=> CoA + 3-Oxopalmitoyl-CoA (R03991, EC 2.3.1.16). Catalysed by acetyl-CoA acyltransferase 2: ACAA2; acetyl-CoA acyltransferase: HADHB.
26. 3-Oxopalmitoyl-CoA <=> (S)-3-Hydroxyhexadecanoyl-CoA. (S)-3-Hydroxyhexadecanoyl-CoA + NAD+ <=> 3-Oxopalmitoyl-CoA + NADH + H+ (R04737, EC 1.1.1.211, 1.1.1.35). Catalysed by 3-hydroxyacyl-CoA dehydrogenase: HADH; enoyl-CoA hydratase / long-chain 3-hydroxyacyl-CoA dehydrogenase: HADHA.
27. (S)-3-Hydroxyhexadecanoyl-CoA <=> trans-Hexadec-2-enoyl-CoA. (S)-3-Hydroxyhexadecanoyl-CoA <=> trans-Hexadec-2-enoyl-CoA + H2O (R04738, EC 4.2.1.17). Catalysed by enoyl-CoA hydratase: ECHS1; enoyl-CoA hydratase / long-chain 3-hydroxyacyl-CoA dehydrogenase: HADHA.
28. trans-Hexadec-2-enoyl-CoA => Palmitoyl-CoA. Palmitoyl-CoA + NADP+ <=> trans-Hexadec-2-enoyl-CoA + NADPH + H+ (R01278, EC 1.3.1.38). Catalysed by mitochondrial enoyl-[acyl-carrier protein] reductase / trans-2-enoyl-CoA reductase: MECR.

Further reactions:
- Palmitoyl-CoA => Hexadecanoic acid. Palmitoyl-CoA + H2O <=> CoA + Hexadecanoic acid (R01274, EC 3.1.2.2, 3.1.2.22). Catalysed by acyl-coenzyme A thioesterase 1/2/4: 103826634, 103826653, 103826968, 108961264; palmitoyl-protein thioesterase: PPT1 (103823503); acyl-coenzyme A thioesterase 7: ACOT7 (103820821).
- Malonyl-CoA + Very-long-chain acyl-CoA => Very-long-chain 3-oxoacyl-CoA. Very-long-chain acyl-CoA + Malonyl-CoA <=> Very-long-chain 3-oxoacyl-CoA + CO2 + CoA (R10825, EC 2.3.1.199). Catalysed by elongation of very long chain fatty acids protein 6: ELOVL3 (103814198), ELOVL6 (103825997); elongation of very long chain fatty acids protein 2: ELOVL2 (103814974); elongation of very long chain fatty acids protein 5: ELOVL5 (103820027); elongation of very long chain fatty acids protein 1: ELOVL1 (103814954); elongation of very long chain fatty acids protein 4: 103819554, ELOVL4 (103822499); elongation of very long chain fatty acids protein 7: ELOVL7 (103821040).
- Very-long-chain 3-oxoacyl-CoA => Very-long-chain (3R)-3-hydroxyacyl-CoA. Very-long-chain (3R)-3-hydroxyacyl-CoA + NADP+ <=> Very-long-chain 3-oxoacyl-CoA + NADPH + H+ (R10826, EC 1.1.1.330). Catalysed by 17beta-estradiol 17-dehydrogenase / very-long-chain 3-oxoacyl-CoA reductase: HSD17B12 (103827003).
- Very-long-chain (3R)-3-hydroxyacyl-CoA => Very-long-chain trans-2,3-dehydroacyl-CoA. Very-long-chain (3R)-3-hydroxyacyl-CoA <=> Very-long-chain trans-2,3-dehydroacyl-CoA + H2O (R10827, EC 4.2.1.134). Catalysed by very-long-chain (3R)-3-hydroxyacyl-CoA dehydratase: HACD1 (103812789), HACD2 (103814311), HACD3 (103816239), HACD4 (103819442).
- Very-long-chain trans-2,3-dehydroacyl-CoA => Long-chain acyl-CoA. Very-long-chain acyl-CoA + NADP+ <=> Very-long-chain trans-2,3-dehydroacyl-CoA + NADPH + H+ (R10828, EC 1.3.1.93). Catalysed by very-long-chain enoyl-CoA reductase: TECR (103815135).
- Long-chain acyl-CoA => Long-chain fatty acid. Long-chain acyl-CoA + H2O <=> Long-chain fatty acid + CoA (R09450, EC 3.1.2.2). Catalysed by acyl-coenzyme A thioesterase 1/2/4: 103826634, 103826653, 103826968, 108961264; acyl-coenzyme A thioesterase 7: ACOT7; acyl-coenzyme A thioesterase MBLAC2: MBLAC2 (103821052).

Compounds on the reference map, across all species:
Acetyl-CoA; Acyl-CoA; Malonyl-CoA; Butanoyl-CoA; Palmitoyl-CoA; Fatty acid; Hexadecanoic acid; 3-Oxoacyl-CoA; 2,3-Dehydroacyl-CoA; Long-chain fatty acid; (3S)-3-Hydroxyacyl-CoA; trans-2,3-Dehydroacyl-CoA; Lauroyl-CoA; Octanoyl-CoA; Tetradecanoyl-CoA; Long-chain acyl-CoA; 2-trans-Dodecenoyl-CoA; (S)-3-Hydroxyhexadecanoyl-CoA; 3-Oxopalmitoyl-CoA; (S)-3-Hydroxytetradecanoyl-CoA; 3-Oxotetradecanoyl-CoA; (S)-3-Hydroxydodecanoyl-CoA; 3-Oxododecanoyl-CoA; (S)-Hydroxydecanoyl-CoA; 3-Oxodecanoyl-CoA; (S)-3-Hydroxyoctanoyl-CoA; 3-Oxooctanoyl-CoA; (S)-Hydroxyhexanoyl-CoA; 3-Oxohexanoyl-CoA; Hexanoyl-CoA; trans-Hex-2-enoyl-CoA; trans-Hexadec-2-enoyl-CoA; trans-Tetradec-2-enoyl-CoA; Decanoyl-CoA; trans-Dec-2-enoyl-CoA; trans-Oct-2-enoyl-CoA; Very-long-chain acyl-CoA; Very-long-chain 3-oxoacyl-CoA; Very-long-chain (3R)-3-hydroxyacyl-CoA; Very-long-chain trans-2,3-dehydroacyl-CoA

Modules complete in this genome:
- Fatty acid elongation in endoplasmic reticulum (M00415)
- Fatty acid elongation in mitochondria (M00085)

Related pathways:
- Fatty acid degradation
